UDP-alpha-D-glucuronate biosynthesis in Tistrella mobilis KA081020-065

Class: Nucleotide-sugar biosynthesis. Proteins placed by automatic annotation (unreviewed entries).

Sub-pathway: UDP-alpha-D-glucuronate from UDP-alpha-D-glucose
Step 1 of 1: UDP-glucose 6-dehydrogenase (EC 1.1.1.22). Genes: rkpK (TMO_0578, I3TI29)
  UDP-alpha-D-glucose + 2 NAD(+) + H2O = UDP-alpha-D-glucuronate + 2 NADH + 3 H(+) [RHEA:23596]
